651561.15 (emmamglass/ProbioticsAndWomensHealth): Butanoate metabolism
Organism: Chryseobacterium arthrosphaerae
3 reactions and 3 genes.
The model file names no subsystems; reactions are grouped by the subsystem or pathway that their identifiers have in BiGG, VMH, KEGG or MetaCyc, so a group may be only a fragment of its pathway.
The model names genes by KEGG entries, such as cni:Calni_0776. These are probably homologs, not this organism's own genes.

- Phosphate + Butyryl-CoA <=> Butanoylphosphate + CoA in the cytosol. Butanoyl-Coa:Phosphate Butanoyltransferase (EC 2.3.1.19), encoded by cni:Calni_0776.
- (S)-2-Hydroxyglutarate + Acetyl-CoA <=> 2-Hydroxyglutaryl-CoA + Acetate in the cytosol. (E)-Glutaconate CoA-transferase (EC 2.8.3.12), encoded by acou:A5CBH24_21700.
- 4-Hydroxybutanoate + Acetyl-CoA <=> 4-Hydroxybutyryl-CoA + Acetate in the cytosol. RXN-8889 (EC 2.8.3.-), encoded by coz:A3Q34_15230.